Cysteine biosynthesis in Thiomonas intermedia ATCC 15466

Genome GCF_002028405.1 (Betaproteobacteria); 2 of 8 orthologous groups present.

- CysE, Serine acetyltransferase (COG1045; EC 2.3.1.30): BVH73_RS02480 (WP_079415790.1, 188 aa), BVH73_RS02690 (WP_079415856.1, 216 aa), BVH73_RS08000 (WP_079417642.1, 180 aa), BVH73_RS12875 (WP_079419263.1, 255 aa)
  L-serine + acetyl-CoA = O-acetyl-L-serine + CoA
- CysK, Cysteine synthase (COG0031; EC 2.5.1.47): BVH73_RS01315 (WP_079415418.1, 300 aa)
  O-acetyl-L-serine + hydrogen sulfide = L-cysteine + acetate
Not found in this genome: CysN (COG2895), MET3 (COG2046), CysC (COG0529), CysH (COG0175), CysJ (COG0369), CysI (COG0155)
